One subsystem of EMBL GEMs Amycolatopsis taiwanensis DSM 45107, a genome-scale metabolic model of Amycolatopsis taiwanensis DSM 45107: 144 reactions and 108 genes.
The model file names no subsystems; reactions are grouped by the subsystem or pathway that their identifiers have in BiGG, VMH, KEGG or MetaCyc, so a group may be only a fragment of its pathway.

reaction | equation | compartment | EC | gene rule | PMID
1,2 diacylglycerol transport via flipping (periplasm to cytoplasm, n-C12:0) | 1,2-Diacyl-sn-glycerol (didodecanoyl, n-C12:0) [periplasm] => 1,2-Diacyl-sn-glycerol (didodecanoyl, n-C12:0) [cytosol] | several | - | - | -
1,2 diacylglycerol transport via flipping (periplasm to cytoplasm, n-C14:0) | 1,2-Diacyl-sn-glycerol (ditetradecanoyl, n-C14:0) [periplasm] => 1,2-Diacyl-sn-glycerol (ditetradecanoyl, n-C14:0) [cytosol] | several | - | - | -
1,2 diacylglycerol transport via flipping (periplasm to cytoplasm, n-C14:1) | 1,2-Diacyl-sn-glycerol (ditetradec-7-enoyl, n-C14:1) [periplasm] => 1,2-Diacyl-sn-glycerol (ditetradec-7-enoyl, n-C14:1) [cytosol] | several | - | - | -
1,2 diacylglycerol transport via flipping (periplasm to cytoplasm, n-C16:1) | 1,2-Diacyl-sn-glycerol (dihexadec-9-enoyl, n-C16:1) [periplasm] => 1,2-Diacyl-sn-glycerol (dihexadec-9-enoyl, n-C16:1) [cytosol] | several | - | - | -
1,2 diacylglycerol transport via flipping (periplasm to cytoplasm, n-C18:0) | 1,2-Diacyl-sn-glycerol (dioctadecanoyl, n-C18:0) [periplasm] => 1,2-Diacyl-sn-glycerol (dioctadecanoyl, n-C18:0) [cytosol] | several | - | - | -
1,2 diacylglycerol transport via flipping (periplasm to cytoplasm, n-C18:1) | 1,2-Diacyl-sn-glycerol (dioctadec-11-enoyl, n-C18:1) [periplasm] => 1,2-Diacyl-sn-glycerol (dioctadec-11-enoyl, n-C18:1) [cytosol] | several | - | - | -
2-Acyl-sn-glycero-3-phosphoethanolamine (n-C12:0) transporter via facilitated diffusion (periplasm) | 2-Acyl-sn-glycero-3-phosphoethanolamine (n-C12:0) [periplasm] => 2-Acyl-sn-glycero-3-phosphoethanolamine (n-C12:0) [cytosol] | several | - | - | -
2-Acyl-sn-glycero-3-phosphoethanolamine (n-C14:0) transporter via facilitated diffusion (periplasm) | 2-Acyl-sn-glycero-3-phosphoethanolamine (n-C14:0) [periplasm] => 2-Acyl-sn-glycero-3-phosphoethanolamine (n-C14:0) [cytosol] | several | - | - | -
2-Acyl-sn-glycero-3-phosphoethanolamine (n-C14:1) transporter via facilitated diffusion (periplasm) | 2-Acyl-sn-glycero-3-phosphoethanolamine (n-C14:1) [periplasm] => 2-Acyl-sn-glycero-3-phosphoethanolamine (n-C14:1) [cytosol] | several | - | - | -
2-Acyl-sn-glycero-3-phosphoethanolamine (n-C16:0) transporter via facilitated diffusion (periplasm) | 2-Acyl-sn-glycero-3-phosphoethanolamine (n-C16:0) [periplasm] => 2-Acyl-sn-glycero-3-phosphoethanolamine (n-C16:0) [cytosol] | several | - | - | -
2-Acyl-sn-glycero-3-phosphoethanolamine (n-C16:1) transporter via facilitated diffusion (periplasm) | 2-Acyl-sn-glycero-3-phosphoethanolamine (n-C16:1) [periplasm] => 2-Acyl-sn-glycero-3-phosphoethanolamine (n-C16:1) [cytosol] | several | - | - | -
2-Acyl-sn-glycero-3-phosphoethanolamine (n-C18:0) transporter via facilitated diffusion (periplasm) | 2-Acyl-sn-glycero-3-phosphoethanolamine (n-C18:0) [periplasm] => 2-Acyl-sn-glycero-3-phosphoethanolamine (n-C18:0) [cytosol] | several | - | - | -
2-Acyl-sn-glycero-3-phosphoglycerol (n-C14:1) transporter via facilitated diffusion (periplasm) | 2-Acyl-sn-glycero-3-phosphoglycerol (n-C14:1) [periplasm] => 2-Acyl-sn-glycero-3-phosphoglycerol (n-C14:1) [cytosol] | several | - | - | -
2-Acyl-sn-glycero-3-phosphoglycerol (n-C16:0) transporter via facilitated diffusion (periplasm) | 2-Acyl-sn-glycero-3-phosphoglycerol (n-C16:0) [periplasm] => 2-Acyl-sn-glycero-3-phosphoglycerol (n-C16:0) [cytosol] | several | - | - | -
2-Acyl-sn-glycero-3-phosphoglycerol (n-C16:1) transporter via facilitated diffusion (periplasm) | 2-Acyl-sn-glycero-3-phosphoglycerol (n-C16:1) [periplasm] => 2-Acyl-sn-glycero-3-phosphoglycerol (n-C16:1) [cytosol] | several | - | - | -
2-Acyl-sn-glycero-3-phosphoglycerol (n-C18:0) transporter via facilitated diffusion (periplasm) | 2-Acyl-sn-glycero-3-phosphoglycerol (n-C18:0) [periplasm] => 2-Acyl-sn-glycero-3-phosphoglycerol (n-C18:0) [cytosol] | several | - | - | -
2-Acyl-sn-glycero-3-phosphoglycerol (n-C18:1) transporter via facilitated diffusion (periplasm) | 2-Acyl-sn-glycero-3-phosphoglycerol (n-C18:1) [periplasm] => 2-Acyl-sn-glycero-3-phosphoglycerol (n-C18:1) [cytosol] | several | - | - | -
2DHGLCNkt tpp | H+ [periplasm] + 2-Dehydro-D-gluconate [periplasm] => H+ [cytosol] + 2-Dehydro-D-gluconate [cytosol] | several | - | WP_043840812.1 | -
4-hydroxybenzoaldehyde transport in via proton symport  (periplasm) | H+ [periplasm] + 4-Hydroxybenzaldehyde [periplasm] => H+ [cytosol] + 4-Hydroxybenzaldehyde [cytosol] | several | - | - | -
4 hydroxyphenylacetate transport in via proton symport periplasm | H+ [periplasm] + 4-Hydroxyphenylacetate [periplasm] => H+ [cytosol] + 4-Hydroxyphenylacetate [cytosol] | several | - | WP_027941576.1 or WP_027942615.1 or WP_027945052.1 or WP_027946614.1 or WP_084143673.1 | -
N-acetylneuraminate proton symport (periplasm) | N-Acetylneuraminate [periplasm] + H+ [periplasm] => N-Acetylneuraminate [cytosol] + H+ [cytosol] | several | - | WP_027946042.1 | -
Acetate reversible transport via proton symport (periplasm) | Acetate [periplasm] + H+ [periplasm] <=> Acetate [cytosol] + H+ [cytosol] | several | - | WP_027942411.1 | -
Na+/Acetate symport (periplasm) | Acetate [periplasm] + Sodium [periplasm] <=> Acetate [cytosol] + Sodium [cytosol] | several | - | WP_027942411.1 or WP_052373056.1 | -
2-oxoglutarate reversible transport via symport (periplasm) | 2-Oxoglutarate [periplasm] + H+ [periplasm] <=> 2-Oxoglutarate [cytosol] + H+ [cytosol] | several | - | WP_027941742.1 or WP_027943669.1 | -
D-alanyl-D-alanine (DalaDala) transport via ABC system (periplasm) | ATP [cytosol] + H2O [cytosol] + D-Alanyl-D-alanine [periplasm] => ADP [cytosol] + D-Alanyl-D-alanine [cytosol] + H+ [cytosol] + Phosphate [cytosol] | several | - | (WP_027941988.1 and WP_027942345.1 and WP_027942982.1 and WP_043840841.1 and WP_052372092.1) or (WP_027941988.1 and WP_027942982.1 and WP_027943534.1 and WP_043840841.1 and WP_052372092.1) or (WP_027942775.1 and WP_027942776.1 and WP_027942778.1 and WP_027943659.1 and WP_027944746.1) or (WP_027942775.1 and WP_027942776.1 and WP_027943659.1 and WP_027944746.1 and WP_027944747.1) | -
Arsenite transporter via sodium antiport (periplasm) | Arsenite [cytosol] + Sodium [periplasm] => Sodium [cytosol] + Arsenite [periplasm] | several | - | WP_027942737.1 | -
Arsenite efflux via ATP hydrolysis (periplasm) | Arsenite [cytosol] + ATP [cytosol] + H2O [cytosol] => ADP [cytosol] + H+ [cytosol] + Phosphate [cytosol] + Arsenite [periplasm] | several | 3.6.3.16 | WP_043840526.1 | -
L-aspartate transport in via proton symport (periplasm) | L-Aspartate [periplasm] + H+ [periplasm] => L-Aspartate [cytosol] + H+ [cytosol] | several | - | WP_052371983.1 | -
Butanesulfonate transport via ABC system (periplasm) | ATP [cytosol] + H2O [cytosol] + Butanesulfonate [periplasm] => ADP [cytosol] + Butanesulfonate [cytosol] + H+ [cytosol] + Phosphate [cytosol] | several | - | (WP_027944085.1 and WP_027944497.1 and WP_084143663.1) or (WP_027944496.1 and WP_052371964.1 and WP_084143663.1) or (WP_027944508.1 and WP_052371964.1 and WP_084143663.1) | -
Butyrate transport via proton symport, reversible (periplasm) | Butyrate (n-C4:0) [periplasm] + H+ [periplasm] <=> Butyrate (n-C4:0) [cytosol] + H+ [cytosol] | several | - | WP_027942411.1 | -
Butyrate transport via sodium symport (periplasm) | Butyrate (n-C4:0) [periplasm] + Sodium [periplasm] => Butyrate (n-C4:0) [cytosol] + Sodium [cytosol] | several | - | WP_027942411.1 | -
Calcium transport via ABC system (periplasm) | ATP [cytosol] + H2O [cytosol] + Calcium [periplasm] => ADP [cytosol] + Calcium [cytosol] + H+ [cytosol] + Phosphate [cytosol] | several | 3.6.3.8 | WP_052371878.1 | -
L-Cysteinylglycine (Cys-Gly) transport via ABC system (periplasm) | ATP [cytosol] + H2O [cytosol] + Cys-Gly [periplasm] => ADP [cytosol] + Cys-Gly [cytosol] + H+ [cytosol] + Phosphate [cytosol] | several | - | (WP_027942775.1 and WP_027942776.1 and WP_027942778.1 and WP_027943659.1 and WP_027944746.1) or (WP_027942775.1 and WP_027942776.1 and WP_027943659.1 and WP_027944746.1 and WP_027944747.1) | -
Choline transport via ABC system (periplasm) | ATP [cytosol] + H2O [cytosol] + Choline [periplasm] => ADP [cytosol] + Choline [cytosol] + H+ [cytosol] + Phosphate [cytosol] | several | - | WP_027942370.1 and WP_027942373.1 and WP_084143203.1 | -
L-carnitine transport via ABC system (periplasm) | ATP [cytosol] + H2O [cytosol] + L-Carnitine [periplasm] => ADP [cytosol] + L-Carnitine [cytosol] + H+ [cytosol] + Phosphate [cytosol] | several | - | WP_027942370.1 and WP_027942373.1 and WP_084143203.1 | -
L-carnitine outward transport (H+ antiport) | L-Carnitine [periplasm] + H+ [periplasm] <=> L-Carnitine [cytosol] + H+ [cytosol] | several | - | WP_027941313.1 or WP_027943696.1 | -
D-carnitine outward transport (H+ antiport) | D-Carnitine [periplasm] + H+ [periplasm] <=> D-Carnitine [cytosol] + H+ [cytosol] | several | - | WP_027941313.1 or WP_027943696.1 | -
Crotonobetaine transport via ABC system (periplasm) | ATP [cytosol] + H2O [cytosol] + Crotonobetaine [periplasm] => ADP [cytosol] + Crotonobetaine [cytosol] + H+ [cytosol] + Phosphate [cytosol] | several | - | - | -
Cronobetaine outward transport (H+ antiport) | Crotonobetaine [periplasm] + H+ [periplasm] <=> Crotonobetaine [cytosol] + H+ [cytosol] | several | - | WP_027941313.1 or WP_027943696.1 | -
Cyanate transport via proton symport (periplasm) | Cyanate [periplasm] + H+ [periplasm] => Cyanate [cytosol] + H+ [cytosol] | several | - | WP_052372756.1 | -
D-lactate transport via proton symport (periplasm) | H+ [periplasm] + D-Lactate [periplasm] <=> H+ [cytosol] + D-Lactate [cytosol] | several | - | WP_027946678.1 | -
Ethanesulfonate transport via ABC system (periplasm) | ATP [cytosol] + H2O [cytosol] + Ethanesulfonate [periplasm] => ADP [cytosol] + Ethanesulfonate [cytosol] + H+ [cytosol] + Phosphate [cytosol] | several | - | (WP_027944085.1 and WP_027944497.1 and WP_084143663.1) or (WP_027944086.1 and WP_027944496.1 and WP_052372006.1) | -
Fatty-acid--CoA ligase (isobutanoate transport via vectoral Co-A coupling) | ATP [cytosol] + CoA [cytosol] + H+ [periplasm] + Isobutyrate [periplasm] => AMP [cytosol] + H+ [cytosol] + Diphosphate [cytosol] + Isobutyryl-CoA [cytosol] | several | - | WP_027941923.1 | -
Fatty-acid--CoA ligase (butanoate transport via vectoral Co-A coupling) | ATP [cytosol] + CoA [cytosol] + Butyrate (n-C4:0) [periplasm] + H+ [periplasm] => AMP [cytosol] + Butanoyl-CoA [cytosol] + H+ [cytosol] + Diphosphate [cytosol] | several | - | WP_027941923.1 | -
Iron (II) transport via ABC system (GTP) (periplasm) | GTP [cytosol] + H2O [cytosol] + Fe2+ [periplasm] => Fe2+ [cytosol] + GDP [cytosol] + H+ [cytosol] + Phosphate [cytosol] | several | - | WP_027946458.1 | -
Iron (III) transport via ABC system (GTP) (periplasm) | GTP [cytosol] + H2O [cytosol] + Fe3+ [periplasm] => Fe3+ [cytosol] + GDP [cytosol] + H+ [cytosol] + Phosphate [cytosol] | several | - | WP_027946458.1 | -
Enterochelin transport2 via ABC system periplasm | ATP [cytosol] + Enterochelin [cytosol] + H2O [cytosol] => ADP [cytosol] + H+ [cytosol] + Phosphate [cytosol] + Enterochelin [periplasm] | several | - | WP_027942542.1 | -
Enterochelin transport (secretion) | Enterochelin [cytosol] + H+ [periplasm] => H+ [cytosol] + Enterochelin [periplasm] | several | - | WP_027943656.1 or WP_084143631.1 | -
Sn-glycerol-3-phosphoethanolamine transport via ABC system (periplasm) | ATP [cytosol] + H2O [cytosol] + Sn-Glycero-3-phosphoethanolamine [periplasm] => ADP [cytosol] + Sn-Glycero-3-phosphoethanolamine [cytosol] + H+ [cytosol] + Phosphate [cytosol] | several | - | WP_027943398.1 and WP_027945662.1 and WP_027946825.1 and WP_052372223.1 | -
Sn-glycerol-3-phosphoglycerol transport via ABC system (periplasm) | ATP [cytosol] + H2O [cytosol] + Glycerophosphoglycerol [periplasm] => ADP [cytosol] + Glycerophosphoglycerol [cytosol] + H+ [cytosol] + Phosphate [cytosol] | several | - | WP_027943398.1 and WP_027945662.1 and WP_027946825.1 and WP_052372223.1 | -
L-galactonate transport via proton symport (periplasm) | L-Galactonate [periplasm] + H+ [periplasm] => L-Galactonate [cytosol] + H+ [cytosol] | several | - | WP_027945052.1 or WP_084143959.1 | -
D-galactonate transport via proton symport (periplasm) | D-Galactonate [periplasm] + H+ [periplasm] => D-Galactonate [cytosol] + H+ [cytosol] | several | - | WP_084143385.1 | -
D-galactose transport in via proton symport (periplasm) | D-Galactose [periplasm] + H+ [periplasm] => D-Galactose [cytosol] + H+ [cytosol] | several | - | WP_027946918.1 | -
D-gluconate transport via proton symport, reversible (periplasm) | D-Gluconate [periplasm] + H+ [periplasm] <=> D-Gluconate [cytosol] + H+ [cytosol] | several | - | WP_027944425.1 | -
D-glucose transport in via proton symport (periplasm) | D-Glucose [periplasm] + H+ [periplasm] => D-Glucose [cytosol] + H+ [cytosol] | several | - | WP_027946918.1 | -
D-glucuronate transport via proton symport, reversible (periplasm) | D-Glucuronate [periplasm] + H+ [periplasm] <=> D-Glucuronate [cytosol] + H+ [cytosol] | several | - | WP_027945547.1 | -
L-glutamine transport via ABC system (periplasm) | ATP [cytosol] + H2O [cytosol] + L-Glutamine [periplasm] => ADP [cytosol] + L-Glutamine [cytosol] + H+ [cytosol] + Phosphate [cytosol] | several | 3.6.3.21 | (WP_027942400.1 and WP_027942401.1) or (WP_027941489.1 and WP_027945669.1 and WP_027945671.1) or (WP_027942401.1 and WP_027945669.1 and WP_043840960.1) or (WP_027945669.1 and WP_027945671.1 and WP_043840960.1) or (WP_027945669.1 and WP_027946069.1 and WP_043840960.1) or (WP_027946069.1 and WP_027946131.1 and WP_043840960.1) | -
4-aminobutyrate/glutamate antiport (periplasm) | 4-Aminobutanoate [cytosol] + L-Glutamate [periplasm] <=> L-Glutamate [cytosol] + 4-Aminobutanoate [periplasm] | several | - | WP_052372985.1 | -
L-glutamate transport via proton symport, reversible (periplasm) | L-Glutamate [periplasm] + H+ [periplasm] <=> L-Glutamate [cytosol] + H+ [cytosol] | several | - | WP_052371983.1 | -
Glycine betaine transport via ABC system (periplasm) | ATP [cytosol] + H2O [cytosol] + Glycine betaine [periplasm] => ADP [cytosol] + Glycine betaine [cytosol] + H+ [cytosol] + Phosphate [cytosol] | several | - | WP_027942370.1 and WP_027942373.1 and WP_084143203.1 | -
Glycine betaine transport via proton symport (periplasm) | Glycine betaine [periplasm] + H+ [periplasm] => Glycine betaine [cytosol] + H+ [cytosol] | several | - | WP_027941313.1 | -
Sn-Glycerol 3-phosphate transport via ABC system (periplasm) | ATP [cytosol] + H2O [cytosol] + Glycerol 3-phosphate [periplasm] => ADP [cytosol] + Glycerol 3-phosphate [cytosol] + H+ [cytosol] + Phosphate [cytosol] | several | 3.6.3.20 | WP_027943398.1 and WP_027945662.1 and WP_027946825.1 and WP_052372223.1 | -
Glycolate transport via proton symport, reversible (periplasm) | Glycolate [periplasm] + H+ [periplasm] <=> Glycolate [cytosol] + H+ [cytosol] | several | - | WP_027946678.1 | -
Glycolate transport via sodium symport (periplasm) | Glycolate [periplasm] + Sodium [periplasm] => Glycolate [cytosol] + Sodium [cytosol] | several | - | WP_052373056.1 | -
Glycerol transport via channel (periplasm) | Glycerol [cytosol] <=> Glycerol [periplasm] | several | - | WP_084143227.1 (can also be spontaneous) | -
H2O transport via diffusion (periplasm) | H2O [periplasm] <=> H2O [cytosol] | several | - | none (spontaneous) | -
Hexanoate transport via proton symport, reversible (periplasm) | H+ [periplasm] + Hexanoate (n-C6:0) [periplasm] <=> H+ [cytosol] + Hexanoate (n-C6:0) [cytosol] | several | - | - | -
L-histidine transport via ABC system (periplasm) | ATP [cytosol] + H2O [cytosol] + L-Histidine [periplasm] => ADP [cytosol] + H+ [cytosol] + L-Histidine [cytosol] + Phosphate [cytosol] | several | 3.6.3.21 | WP_027942400.1 and WP_027942401.1 | -
L-histidine reversible transport via proton symport (periplasm) | H+ [periplasm] + L-Histidine [periplasm] <=> H+ [cytosol] + L-Histidine [cytosol] | several | - | WP_052371810.1 | -
ICITt kt | H+ [periplasm] + Isocitrate [periplasm] <=> H+ [cytosol] + Isocitrate [cytosol] | several | - | WP_043844056.1 | -
L-isoleucine transport via ABC system (periplasm) | ATP [cytosol] + H2O [cytosol] + L-Isoleucine [periplasm] => ADP [cytosol] + H+ [cytosol] + L-Isoleucine [cytosol] + Phosphate [cytosol] | several | - | (WP_027941687.1 and WP_027941688.1 and WP_027941689.1 and WP_043840737.1 and WP_084143144.1) or (WP_027941688.1 and WP_027941689.1 and WP_027943767.1 and WP_027944475.1 and WP_052372921.1) | -
L-isoleucine reversible transport via proton symport (periplasm) | H+ [periplasm] + L-Isoleucine [periplasm] <=> H+ [cytosol] + L-Isoleucine [cytosol] | several | - | - | -
Na+/myo-inositol symporter (periplasm) | Myo-Inositol [periplasm] + Sodium [periplasm] => Myo-Inositol [cytosol] + Sodium [cytosol] | several | - | WP_027946138.1 | -
Isethionate transport via ABC system (periplasm) | ATP [cytosol] + H2O [cytosol] + Isethionic acid [periplasm] => ADP [cytosol] + H+ [cytosol] + Isethionic acid [cytosol] + Phosphate [cytosol] | several | - | (WP_027944085.1 and WP_027944497.1 and WP_084143663.1) or (WP_027944086.1 and WP_027944496.1 and WP_052372006.1) or (WP_027944496.1 and WP_052371964.1 and WP_084143663.1) or (WP_027944508.1 and WP_052371964.1 and WP_084143663.1) | -
Lactose transport via proton aniport (periplasm) | Lactose [cytosol] + H+ [periplasm] => H+ [cytosol] + Lactose [periplasm] | several | - | WP_043843371.1 or WP_052371458.1 | -
L-leucine transport via ABC system (periplasm) | ATP [cytosol] + H2O [cytosol] + L-Leucine [periplasm] => ADP [cytosol] + H+ [cytosol] + L-Leucine [cytosol] + Phosphate [cytosol] | several | - | (WP_027941687.1 and WP_027941688.1 and WP_027941689.1 and WP_043840737.1 and WP_084143144.1) or (WP_027941688.1 and WP_027941689.1 and WP_027943767.1 and WP_027944475.1 and WP_052372921.1) | -
L-lactate reversible transport via proton symport (periplasm) | H+ [periplasm] + L-Lactate [periplasm] <=> H+ [cytosol] + L-Lactate [cytosol] | several | - | WP_027946678.1 | -
Manganese (Mn+2) transport in via proton symport (periplasm) | H+ [periplasm] + Mn2+ [periplasm] => H+ [cytosol] + Mn2+ [cytosol] | several | - | WP_027944199.1 | -
Phosphatidate transport via ABC system (n-C12:0, periplasm) | ATP [cytosol] + H2O [cytosol] + 1,2-didodecanoyl-sn-glycerol 3-phosphate [cytosol] => ADP [cytosol] + H+ [cytosol] + Phosphate [cytosol] + 1,2-didodecanoyl-sn-glycerol 3-phosphate [periplasm] | several | - | WP_027940648.1 or WP_084143271.1 | -
Phosphatidate transport via ABC system (n-C14:0, periplasm) | ATP [cytosol] + H2O [cytosol] + 1,2-ditetradecanoyl-sn-glycerol 3-phosphate [cytosol] => ADP [cytosol] + H+ [cytosol] + Phosphate [cytosol] + 1,2-ditetradecanoyl-sn-glycerol 3-phosphate [periplasm] | several | - | WP_027940648.1 or WP_084143271.1 | -
Phosphatidate transport via ABC system (n-C14:1, periplasm) | ATP [cytosol] + H2O [cytosol] + 1,2-ditetradec-7-enoyl-sn-glycerol 3-phosphate [cytosol] => ADP [cytosol] + H+ [cytosol] + Phosphate [cytosol] + 1,2-ditetradec-7-enoyl-sn-glycerol 3-phosphate [periplasm] | several | - | WP_027940648.1 or WP_084143271.1 | -
Phosphatidate transport via ABC system (n-C16:0, periplasm) | ATP [cytosol] + H2O [cytosol] + 1,2-dihexadecanoyl-sn-glycerol 3-phosphate [cytosol] => ADP [cytosol] + H+ [cytosol] + Phosphate [cytosol] + 1,2-dihexadecanoyl-sn-glycerol 3-phosphate [periplasm] | several | - | WP_027940648.1 or WP_084143271.1 | -
Phosphatidate transport via ABC system (n-C16:1, periplasm) | ATP [cytosol] + H2O [cytosol] + 1,2-dihexadec-9-enoyl-sn-glycerol 3-phosphate [cytosol] => ADP [cytosol] + H+ [cytosol] + Phosphate [cytosol] + 1,2-dihexadec-9-enoyl-sn-glycerol 3-phosphate [periplasm] | several | - | WP_027940648.1 or WP_084143271.1 | -
Phosphatidate transport via ABC system (n-C18:0, periplasm) | ATP [cytosol] + H2O [cytosol] + 1,2-dioctadecanoyl-sn-glycerol 3-phosphate [cytosol] => ADP [cytosol] + H+ [cytosol] + Phosphate [cytosol] + 1,2-dioctadecanoyl-sn-glycerol 3-phosphate [periplasm] | several | - | WP_027940648.1 or WP_084143271.1 | -
Phosphatidate transport via ABC system (n-C18:1, periplasm) | ATP [cytosol] + H2O [cytosol] + 1,2-dioctadec-11-enoyl-sn-glycerol 3-phosphate [cytosol] => ADP [cytosol] + H+ [cytosol] + Phosphate [cytosol] + 1,2-dioctadec-11-enoyl-sn-glycerol 3-phosphate [periplasm] | several | - | WP_027940648.1 or WP_084143271.1 | -
Phosphatidylethanolamine transport via ABC system (n-C12:0, periplasm) | ATP [cytosol] + H2O [cytosol] + Phosphatidylethanolamine (didodecanoyl, n-C12:0) [cytosol] => ADP [cytosol] + H+ [cytosol] + Phosphate [cytosol] + Phosphatidylethanolamine (didodecanoyl, n-C12:0) [periplasm] | several | - | WP_027940648.1 or WP_084143271.1 | -
Phosphatidylethanolamine transport via ABC system (n-C14:0, periplasm) | ATP [cytosol] + H2O [cytosol] + Phosphatidylethanolamine (ditetradecanoyl, n-C14:0) [cytosol] => ADP [cytosol] + H+ [cytosol] + Phosphate [cytosol] + Phosphatidylethanolamine (ditetradecanoyl, n-C14:0) [periplasm] | several | - | WP_027940648.1 or WP_084143271.1 | -
Phosphatidylethanolamine transport via ABC system (n-C14:1, periplasm) | ATP [cytosol] + H2O [cytosol] + Phosphatidylethanolamine (ditetradec-7-enoyl, n-C14:1) [cytosol] => ADP [cytosol] + H+ [cytosol] + Phosphate [cytosol] + Phosphatidylethanolamine (ditetradec-7-enoyl, n-C14:1) [periplasm] | several | - | WP_027940648.1 or WP_084143271.1 | -
Phosphatidylethanolamine transport via ABC system (n-C16:0, periplasm) | ATP [cytosol] + H2O [cytosol] + Phosphatidylethanolamine (dihexadecanoyl, n-C16:0) [cytosol] => ADP [cytosol] + H+ [cytosol] + Phosphate [cytosol] + Phosphatidylethanolamine (dihexadecanoyl, n-C16:0) [periplasm] | several | - | WP_027940648.1 or WP_084143271.1 | -
Phosphatidylethanolamine transport via ABC system (n-C16:1, periplasm) | ATP [cytosol] + H2O [cytosol] + Phosphatidylethanolamine (dihexadec-9enoyl, n-C16:1) [cytosol] => ADP [cytosol] + H+ [cytosol] + Phosphate [cytosol] + Phosphatidylethanolamine (dihexadec-9enoyl, n-C16:1) [periplasm] | several | - | WP_027940648.1 or WP_084143271.1 | -
Phosphatidylethanolamine transport via ABC system (n-C18:0, periplasm) | ATP [cytosol] + H2O [cytosol] + Phosphatidylethanolamine (dioctadecanoyl, n-C18:0) [cytosol] => ADP [cytosol] + H+ [cytosol] + Phosphate [cytosol] + Phosphatidylethanolamine (dioctadecanoyl, n-C18:0) [periplasm] | several | - | WP_027940648.1 or WP_084143271.1 | -
Phosphatidylethanolamine transport via ABC system (n-C18:1, periplasm) | ATP [cytosol] + H2O [cytosol] + Phosphatidylethanolamine (dioctadec-11-enoyl, n-C18:1) [cytosol] => ADP [cytosol] + H+ [cytosol] + Phosphate [cytosol] + Phosphatidylethanolamine (dioctadec-11-enoyl, n-C18:1) [periplasm] | several | - | WP_027940648.1 or WP_084143271.1 | -
Phosphatidylglycerol transport via ABC system (n-C12:0, periplasm) | ATP [cytosol] + H2O [cytosol] + Phosphatidylglycerol (didodecanoyl, n-C12:0) [cytosol] => ADP [cytosol] + H+ [cytosol] + Phosphate [cytosol] + Phosphatidylglycerol (didodecanoyl, n-C12:0) [periplasm] | several | - | WP_027940648.1 or WP_084143271.1 | -
Phosphatidylglycerol transport via ABC system (n-C14:0, periplasm) | ATP [cytosol] + H2O [cytosol] + Phosphatidylglycerol (ditetradecanoyl, n-C14:0) [cytosol] => ADP [cytosol] + H+ [cytosol] + Phosphate [cytosol] + Phosphatidylglycerol (ditetradecanoyl, n-C14:0) [periplasm] | several | - | WP_027940648.1 or WP_084143271.1 | -
Phosphatidylglycerol transport via ABC system (n-C14:1, periplasm) | ATP [cytosol] + H2O [cytosol] + Phosphatidylglycerol (ditetradec-7-enoyl, n-C14:1) [cytosol] => ADP [cytosol] + H+ [cytosol] + Phosphate [cytosol] + Phosphatidylglycerol (ditetradec-7-enoyl, n-C14:1) [periplasm] | several | - | WP_027940648.1 or WP_084143271.1 | -
Phosphatidylglycerol transport via ABC system (n-C16:0, periplasm) | ATP [cytosol] + H2O [cytosol] + Phosphatidylglycerol (dihexadecanoyl, n-C16:0) [cytosol] => ADP [cytosol] + H+ [cytosol] + Phosphate [cytosol] + Phosphatidylglycerol (dihexadecanoyl, n-C16:0) [periplasm] | several | - | WP_027940648.1 or WP_084143271.1 | -
Phosphatidylglycerol transport via ABC system (n-C16:1, periplasm) | ATP [cytosol] + H2O [cytosol] + Phosphatidylglycerol (dihexadec-9-enoyl, n-C16:1) [cytosol] => ADP [cytosol] + H+ [cytosol] + Phosphate [cytosol] + Phosphatidylglycerol (dihexadec-9-enoyl, n-C16:1) [periplasm] | several | - | WP_027940648.1 or WP_084143271.1 | -
Phosphatidylglycerol transport via ABC system (n-C18:0, periplasm) | ATP [cytosol] + H2O [cytosol] + Phosphatidylglycerol (dioctadecanoyl, n-C18:0) [cytosol] => ADP [cytosol] + H+ [cytosol] + Phosphate [cytosol] + Phosphatidylglycerol (dioctadecanoyl, n-C18:0) [periplasm] | several | - | WP_027940648.1 or WP_084143271.1 | -
Phosphatidylglycerol transport via ABC system (n-C18:1, periplasm) | ATP [cytosol] + H2O [cytosol] + Phosphatidylglycerol (dioctadec-11-enoyl, n-C18:1) [cytosol] => ADP [cytosol] + H+ [cytosol] + Phosphate [cytosol] + Phosphatidylglycerol (dioctadec-11-enoyl, n-C18:1) [periplasm] | several | - | WP_027940648.1 or WP_084143271.1 | -
Phosphatidylglycerophosphate transport via ABC system (n-C16:0, periplasm) | ATP [cytosol] + H2O [cytosol] + Phosphatidylglycerophosphate (dihexadecanoyl, n-C16:0) [cytosol] => ADP [cytosol] + H+ [cytosol] + Phosphate [cytosol] + Phosphatidylglycerophosphate (dihexadecanoyl, n-C16:0) [periplasm] | several | - | WP_027940648.1 or WP_084143271.1 | -
Protoheme transport via ABC system (periplasm) | ATP [cytosol] + H2O [cytosol] + Protoheme [cytosol] => ADP [cytosol] + H+ [cytosol] + Phosphate [cytosol] + Protoheme [periplasm] | several | 3.6.3.41 | - | -
L-phenylalanine reversible transport via proton symport (periplasm) | H+ [periplasm] + L-Phenylalanine [periplasm] <=> H+ [cytosol] + L-Phenylalanine [cytosol] | several | - | WP_052371810.1 | -
Inorganic diphosphatase (one proton translocation) (periplasm) | H2O [cytosol] + Diphosphate [cytosol] => 2 Phosphate [cytosol] + H+ [periplasm] | several | 3.6.1.1 | WP_027942840.1 | -
L-proline transport via ABC system (periplasm) | ATP [cytosol] + H2O [cytosol] + L-Proline [periplasm] => ADP [cytosol] + H+ [cytosol] + Phosphate [cytosol] + L-Proline [cytosol] | several | - | WP_027942370.1 and WP_027942373.1 and WP_084143203.1 | -
L-proline reversible transport via proton symport (periplasm) | H+ [periplasm] + L-Proline [periplasm] <=> H+ [cytosol] + L-Proline [cytosol] | several | - | WP_027941313.1 or WP_027943696.1 or WP_052371577.1 | -
L-Prolinylglycine (Pro-Gly) transport via ABC system (periplasm) | ATP [cytosol] + H2O [cytosol] + L-Prolinylglycine [periplasm] => ADP [cytosol] + H+ [cytosol] + Phosphate [cytosol] + L-Prolinylglycine [cytosol] | several | - | (WP_027942775.1 and WP_027942776.1 and WP_027942778.1 and WP_027943659.1 and WP_027944746.1) or (WP_027942775.1 and WP_027942776.1 and WP_027943659.1 and WP_027944746.1 and WP_027944747.1) | -
Putrescine transport via ABC system (periplasm) | ATP [cytosol] + H2O [cytosol] + Putrescine [periplasm] => ADP [cytosol] + H+ [cytosol] + Phosphate [cytosol] + Putrescine [cytosol] | several | 3.6.3.31 | WP_084143461.1 or (WP_027943859.1 and WP_063628858.1 and WP_084143461.1 and WP_084143463.1) | -
Putrescine transport in via proton symport | H+ [periplasm] + Putrescine [periplasm] => H+ [cytosol] + Putrescine [cytosol] | several | - | WP_027947384.1 | -
Pyruvate reversible transport via proton symport (periplasm) | H+ [periplasm] + Pyruvate [periplasm] <=> H+ [cytosol] + Pyruvate [cytosol] | several | - | WP_027942411.1 | -
Pyruvate transport via sodium symport | Sodium [periplasm] + Pyruvate [periplasm] => Sodium [cytosol] + Pyruvate [cytosol] | several | - | WP_027942411.1 | -
D-ribose transport via ABC system (periplasm) | ATP [cytosol] + H2O [cytosol] + D-Ribose [periplasm] => ADP [cytosol] + H+ [cytosol] + Phosphate [cytosol] + D-Ribose [cytosol] | several | 3.6.3.17 | WP_043841725.1 | -
Salmochelin S4 transport via ABC system periplasm | ATP [cytosol] + H2O [cytosol] + Salmochelin-S4 [cytosol] => ADP [cytosol] + H+ [cytosol] + Phosphate [cytosol] + Salmochelin-S4 [periplasm] | several | - | WP_027942542.1 | -
Shikimate transport in via proton symport (periplasm) | H+ [periplasm] + Shikimate [periplasm] => H+ [cytosol] + Shikimate [cytosol] | several | - | WP_043842050.1 or WP_084144083.1 | -
Sulfoacetate transport via ABC system (periplasm) | ATP [cytosol] + H2O [cytosol] + Sulfoacetate [periplasm] => ADP [cytosol] + H+ [cytosol] + Phosphate [cytosol] + Sulfoacetate [cytosol] | several | - | WP_027944085.1 and WP_027944497.1 and WP_084143663.1 | -
D Tartrate facilitated transport periplasm | D-tartrate [periplasm] <=> D-tartrate [cytosol] | several | - | - | -
L-tryptophan reversible transport via proton symport (periplasm) | H+ [periplasm] + L-Tryptophan [periplasm] <=> H+ [cytosol] + L-Tryptophan [cytosol] | several | - | WP_052371810.1 | -
L-tyrosine reversible transport via proton symport (periplasm) | H+ [periplasm] + L-Tyrosine [periplasm] <=> H+ [cytosol] + L-Tyrosine [cytosol] | several | - | WP_052371810.1 | -
UHBZ1t LPAREN pp RPAREN | H+ [periplasm] + 4-Hydroxybenzoate [periplasm] <=> 4-Hydroxybenzoate [cytosol] + H+ [cytosol] | several | - | WP_084144120.1 | -
Urea transport via facilitate diffusion (periplasm) | Urea [periplasm] <=> Urea [cytosol] | several | - | WP_084143227.1 | -
L-valine transport via ABC system (periplasm) | ATP [cytosol] + H2O [cytosol] + L-Valine [periplasm] => ADP [cytosol] + H+ [cytosol] + Phosphate [cytosol] + L-Valine [cytosol] | several | - | (WP_027941687.1 and WP_027941688.1 and WP_027941689.1 and WP_043840737.1 and WP_084143144.1) or (WP_027941688.1 and WP_027941689.1 and WP_027943767.1 and WP_027944475.1 and WP_052372921.1) | -
L-valine reversible transport via proton symport (periplasm) | H+ [periplasm] + L-Valine [periplasm] <=> H+ [cytosol] + L-Valine [cytosol] | several | - | - | -
L-arabinose transport via proton symport (periplasm) | L-Arabinose [periplasm] + H+ [periplasm] <=> L-Arabinose [cytosol] + H+ [cytosol] | several | - | WP_027946918.1 or WP_052372836.1 | -
L-arabinose transport via proton antiport (periplasm) | L-Arabinose [cytosol] + H+ [periplasm] => H+ [cytosol] + L-Arabinose [periplasm] | several | - | WP_043843371.1 or WP_052371458.1 | -
L-arginine transport via ABC system (periplasm) | ATP [cytosol] + H2O [cytosol] + L-Arginine [periplasm] => ADP [cytosol] + L-Arginine [cytosol] + H+ [cytosol] + Phosphate [cytosol] | several | 3.6.3.21 | WP_027942400.1 and WP_027942401.1 | -
Arginine/agmatine antiport (periplasm) | Agmatine [cytosol] + L-Arginine [periplasm] <=> L-Arginine [cytosol] + Agmatine [periplasm] | several | - | WP_027943832.1 | -
L-arginine transport out via proton antiport (cytoplasm to periplasm) | L-Arginine [cytosol] + H+ [periplasm] => H+ [cytosol] + L-Arginine [periplasm] | several | - | WP_027940851.1 | -
Arsenate reversible transport via symport (periplasm) | H+ [periplasm] + Arsenate [periplasm] <=> Arsenate [cytosol] + H+ [cytosol] | several | - | - | -
Arsenate transporter via sodium antiport (periplasm) | Arsenate [cytosol] + Sodium [periplasm] => Sodium [cytosol] + Arsenate [periplasm] | several | - | WP_027942737.1 | -
Citrate transport out via proton antiport (periplasm) | Citrate [cytosol] + H+ [periplasm] => H+ [cytosol] + Citrate [periplasm] | several | - | - | -
CITt kt | Citrate [periplasm] + H+ [periplasm] => Citrate [cytosol] + H+ [cytosol] | several | - | WP_043844056.1 | -
L-cysteine uptake via ABC system (periplasm) | ATP [cytosol] + H2O [cytosol] + L-Cysteine [periplasm] => ADP [cytosol] + L-Cysteine [cytosol] + H+ [cytosol] + Phosphate [cytosol] | several | 3.6.3.21 | WP_027941489.1 and WP_027945669.1 and WP_027945671.1 | -
L-cysteine export via facilitated transport | L-Cysteine [cytosol] => L-Cysteine [periplasm] | several | - | WP_027940642.1 or WP_027942781.1 | -
D-arabinose transport via proton symport (periplasm) | H+ [periplasm] + D Arabinose [periplasm] => H+ [cytosol] + D Arabinose [cytosol] | several | - | WP_027946918.1 or WP_052372836.1 | -
D-arabinose transport via proton antiport (periplasm) | H+ [periplasm] + D Arabinose [cytosol] => H+ [cytosol] + D Arabinose [periplasm] | several | - | WP_027945010.1 or WP_043843371.1 or WP_052371458.1 | -
Glutathione export via ABC system (cytoplasm to periplasm) | ATP [cytosol] + Reduced glutathione [cytosol] + H2O [cytosol] => ADP [cytosol] + H+ [cytosol] + Phosphate [cytosol] + Reduced glutathione [periplasm] | several | - | WP_027941494.1 | -
Reduced glutathione via ABC system (periplasm) | ATP [cytosol] + H2O [cytosol] + Reduced glutathione [periplasm] => ADP [cytosol] + Reduced glutathione [cytosol] + H+ [cytosol] + Phosphate [cytosol] | several | - | WP_027943657.1 and WP_027943658.1 and WP_027943659.1 and WP_043841186.1 | -
L-lysine transport via ABC system (periplasm) | ATP [cytosol] + H2O [cytosol] + L-Lysine [periplasm] => ADP [cytosol] + H+ [cytosol] + L-Lysine [cytosol] + Phosphate [cytosol] | several | 3.6.3.21 | WP_027942400.1 and WP_027942401.1 | -
L-lysine transport out via proton antiport (cytoplasm to periplasm) | L-Lysine [cytosol] + H+ [periplasm] => H+ [cytosol] + L-Lysine [periplasm] | several | - | WP_027940851.1 or WP_027942136.1 | -
Melibiose transport in via symport (periplasm) | H+ [periplasm] + Melibiose [periplasm] => H+ [cytosol] + Melibiose [cytosol] | several | - | WP_027942361.1 | -
Melibiose transport in via antiport (periplasm) | Melibiose [cytosol] + H+ [periplasm] => H+ [cytosol] + Melibiose [periplasm] | several | - | WP_043843371.1 or WP_052371458.1 | -
Spermidine transport via ABC system (periplasm) | ATP [cytosol] + H2O [cytosol] + Spermidine [periplasm] => ADP [cytosol] + H+ [cytosol] + Phosphate [cytosol] + Spermidine [cytosol] | several | 3.6.3.31 | WP_027943859.1 and WP_063628858.1 and WP_084143461.1 and WP_084143463.1 | -
Spermidine transport out via proton antiport (periplasm) | Spermidine [cytosol] + H+ [periplasm] => H+ [cytosol] + Spermidine [periplasm] | several | - | WP_027941417.1 and WP_052371580.1 | -
L-threonine transport via ABC system (periplasm) | ATP [cytosol] + H2O [cytosol] + L-Threonine [periplasm] => ADP [cytosol] + H+ [cytosol] + Phosphate [cytosol] + L-Threonine [cytosol] | several | - | WP_027941687.1 and WP_027941688.1 and WP_027941689.1 and WP_043840737.1 and WP_084143144.1 | -
L-threonine efflux transport via proton antiport (periplasm) | L-Threonine [cytosol] + H+ [periplasm] => H+ [cytosol] + L-Threonine [periplasm] | several | - | WP_027941533.1 | -

Genes: WP_043840812.1, WP_027941576.1, WP_027942615.1, WP_027945052.1, WP_027946614.1, WP_084143673.1, WP_027946042.1, WP_027942411.1, WP_052373056.1, WP_027941742.1, WP_027943669.1, WP_027941988.1, WP_027942345.1, WP_027942982.1, WP_043840841.1, WP_052372092.1, WP_027943534.1, WP_027942775.1, WP_027942776.1, WP_027942778.1, WP_027943659.1, WP_027944746.1, WP_027944747.1, WP_027946918.1, WP_052372836.1, WP_043843371.1, WP_052371458.1, WP_027942400.1, WP_027942401.1, WP_027943832.1, WP_027940851.1, WP_027942737.1, WP_043840526.1, WP_052371983.1, WP_027944085.1, WP_027944497.1, WP_084143663.1, WP_027944496.1, WP_052371964.1, WP_027944508.1, WP_052371878.1, WP_027942370.1, WP_027942373.1, WP_084143203.1, WP_043844056.1, WP_027941313.1, WP_027943696.1, WP_052372756.1, WP_027941489.1, WP_027945669.1, WP_027945671.1, WP_027940642.1, WP_027942781.1, WP_027945010.1, WP_027946678.1, WP_027944086.1, WP_052372006.1, WP_027941923.1, WP_027946458.1, WP_027942542.1, WP_027943656.1, WP_084143631.1, WP_027943398.1, WP_027945662.1, WP_027946825.1, WP_052372223.1, WP_084143959.1, WP_084143385.1, WP_027944425.1, WP_027945547.1, WP_043840960.1, WP_027946069.1, WP_027946131.1, WP_052372985.1, WP_084143227.1, WP_027941494.1, WP_027943657.1, WP_027943658.1, WP_043841186.1, WP_052371810.1, WP_027941687.1, WP_027941688.1, WP_027941689.1, WP_043840737.1, WP_084143144.1, WP_027943767.1, WP_027944475.1, WP_052372921.1, WP_027946138.1, WP_027942136.1, WP_027942361.1, WP_027944199.1, WP_027940648.1, WP_084143271.1, WP_027942840.1, WP_052371577.1, WP_084143461.1, WP_027943859.1, WP_063628858.1, WP_084143463.1, WP_027947384.1, WP_043841725.1, WP_043842050.1, WP_084144083.1, WP_027941417.1, WP_052371580.1, WP_027941533.1, WP_084144120.1

Subsystem: Transport, Inner Membrane